One subsystem of EMBL GEMs Alloactinosynnema iranicum IBRC M 10403, a genome-scale metabolic model of Alloactinosynnema iranicum IBRC M 10403: 3 reactions and 4 genes.
The model file names no subsystems; reactions are grouped by the subsystem or pathway that their identifiers have in BiGG, VMH, KEGG or MetaCyc, so a group may be only a fragment of its pathway.

1. Glutamate Decarboxylase, EC 4.1.1.15
   L-Glutamate + H+ => 4-Aminobutanoate + CO2  (cytosol)
   Genes: WP_091457018.1

2. Glutamate dehydrogenase  NAD, EC 1.4.1.4
   L-Glutamate + H2O + NAD+ => 2-Oxoglutarate + H+ + NADH + Ammonium  (cytosol)
   Genes: WP_091454550.1

3. Glutamate synthase (NADPH), EC 1.4.1.13
   2-Oxoglutarate + L-Glutamine + H+ + NADPH => 2 L-Glutamate + NADP+  (cytosol)
   Genes: WP_091448081.1 and WP_091448775.1

Genes: WP_091457018.1, WP_091454550.1, WP_091448081.1, WP_091448775.1

Subsystem: Glutamate metabolism